KBase model GCF_001444365.1: Lysine biosynthesis
Organism: Colwellia sp. MT41
9 reactions and 8 genes.
The model file names no subsystems; reactions are grouped by the subsystem or pathway that their identifiers have in BiGG, VMH, KEGG or MetaCyc, so a group may be only a fragment of its pathway.

1. rxn03012, EC 3.5.99.-
   L-2-Amino-6-oxopimelate → H2O + H+ + tetrahydrodipicolinate  (cytosol)
   KEGG R04336

2. Succinyl-CoA:2,3,4,5-tetrahydropyridine-2,6-dicarboxylate N-succinyltransferase, EC 2.3.1.117
   H2O + Succinyl-CoA + tetrahydrodipicolinate ⇌ CoA + N-Succinyl-L-2-amino-6-oxopimelate  (cytosol)
   Genes: CMT41_RS05930 and CMT41_RS15700
   KEGG R04365

3. N-Succinyl-L-2,6-diaminoheptanedioate:2-oxoglutarate amino-transferase, EC 2.6.1.17
   2-Oxoglutarate + N-Succinyl-L-2,6-diaminopimelate ⇌ L-Glutamate + N-Succinyl-L-2-amino-6-oxopimelate  (cytosol)
   Genes: CMT41_RS02570
   KEGG R04475

4. N-Succinyl-LL-2,6-diaminoheptanedioate amidohydrolase, EC 3.5.1.18
   H2O + N-Succinyl-L-2,6-diaminopimelate ⇌ Succinate + LL-2,6-Diaminopimelate  (cytosol)
   Genes: CMT41_RS06835
   KEGG R02734

5. LL-2,6-Diaminoheptanedioate 2-epimerase, EC 5.1.1.7
   LL-2,6-Diaminopimelate ⇌ meso-2,6-Diaminopimelate  (cytosol)
   Genes: CMT41_RS00345
   KEGG R02735

6. UDP-N-acetylmuramoyl-L-alanyl-D-glutamate:(L)-meso-2,6-diaminoheptanedioate gamma-ligase (ADP-forming), EC 6.3.2.13
   ATP + meso-2,6-Diaminopimelate + UDP-N-acetylmuramoyl-L-alanyl-D-glutamate → ADP + Phosphate + H+ + UDP-N-acetylmuramoyl-L-alanyl-D-gamma-glutamyl-meso-2-6-diaminopimelate  (cytosol)
   Genes: CMT41_RS15600
   KEGG R02788

7. UDP-N-acetylmuramoyl-L-alanyl-D-glutamyl-meso-2,6-diaminoheptanedioate:D-alanyl-D-alanine ligase(ADP-forming), EC 6.3.2.10, 6.3.2.15
   ATP + Ala-Ala + UDP-N-acetylmuramoyl-L-alanyl-D-gamma-glutamyl-meso-2-6-diaminopimelate → ADP + Phosphate + H+ + UDP-N-acetylmuramoyl-L-alanyl-D-glutamyl-6-carboxy-L-lysyl-D-alanyl- D-alanine  (cytosol)
   KEGG R04617

8. meso-2,6-diaminoheptanedioate carboxy-lyase (L-lysine-forming), EC 4.1.1.20
   H+ + meso-2,6-Diaminopimelate → CO2 + L-Lysine  (cytosol)
   Genes: CMT41_RS15225 and CMT41_RS04945
   KEGG R00451

9. 2,3,4,5-Tetrahydrodipicolinate:NADP+ oxidoreductase, EC 1.3.1.26
   NADPH + H+ + Dihydrodipicolinate → NADP + tetrahydrodipicolinate  (cytosol)
   KEGG R04199